CTP biosynthesis via de novo pathway in Salinispora tropica CNB-440

Class: Pyrimidine metabolism. Proteins placed by automatic annotation (unreviewed entries).

Sub-pathway: UDP from UMP (UMPK route)
Step 1 of 1: UMP kinase (EC 2.7.4.22). Genes: pyrH (Strop_1324, A4X4J4)
  UMP + ATP = UDP + ADP [RHEA:24400]

Sub-pathway: CTP from UDP
Step 2 of 2: CTP synthase (glutamine hydrolyzing) (EC 6.3.4.2). Genes: pyrG (Strop_1920, A4X682)
  UTP + L-glutamine + ATP + H2O = CTP + L-glutamate + ADP + phosphate + 2 H(+) [RHEA:26426]
  UTP + NH4(+) + ATP = CTP + ADP + phosphate + 2 H(+) [RHEA:16597]
  L-glutamine + H2O = L-glutamate + NH4(+) [RHEA:15889]
